A KEGG organism pathway
Organism: Mucilaginibacter robiniae (Prokaryotes > Bacteria > Bacteroidota > Mucilaginibacter)
Genes are placed on KEGG's reference pathway by orthology. The organism may not use every step.

Interactions and regulation (reference wiring, genes placed by orthology)
HH214_04980 [acrA]/HH214_10400 [acrA] binds HH214_11375 [acrB]/HH214_19000 [acrB].
lpxA activates KDO2-lipid A.

Genes
HH214_04980: efflux RND transporter periplasmic adaptor subunit [K03585]
HH214_10400: efflux RND transporter periplasmic adaptor subunit [K03585]
HH214_11375: efflux RND transporter permease subunit [K18138]
HH214_19000: multidrug efflux RND transporter permease subunit [K18138]
lpxA (HH214_10005): acyl-ACP--UDP-N-acetylglucosamine O-acyltransferase [K00677; EC 2.3.1.129]

The pathway described above: Cationic antimicrobial peptide (CAMP) resistance - Mucilaginibacter robiniae
KEGG pathway mrob01503
Class: Human Diseases > Drug resistance: antimicrobial
